Iron-sulfur cluster biosynthesis in Alishewanella jeotgali KCTC 22429

Class: Cofactor biosynthesis. Proteins placed by automatic annotation (unreviewed entries).

Member: cysteine desulfurase (EC 2.8.1.7). Genes: iscS (AJE_05581, H3ZCP3)
  (sulfur carrier)-H + L-cysteine = (sulfur carrier)-SH + L-alanine [RHEA:43892]
